Pathway: Aminoacyl-tRNA biosynthesis - Mariprofundus ferrinatatus
KEGG pathway mfn00970
Organism: Mariprofundus ferrinatatus (Prokaryotes > Bacteria > other Pseudomonadota > Mariprofundus)
Genes are placed on KEGG's reference pathway by orthology. The organism may not use every step.
Class: Genetic Information Processing > Translation

## Reactions
* L-Glutamate => L-Glutamyl-tRNA(Glu). tRNA(Glu) + L-Glutamate + ATP <=> L-Glutamyl-tRNA(Glu) + Diphosphate + AMP (R05578, EC 6.1.1.17). Catalysed by glutamyl-tRNA synthetase: Ga0123462_0449, Ga0123462_1966.

## Other genes on the map
* Ga0123462_1890: tRNA-Ala [K14218]
* Ga0123462_2177: tRNA-Ala [K14218]
* Ga0123462_1036: tRNA-Arg [K14219]
* Ga0123462_1656: tRNA-Arg [K14219]
* Ga0123462_1670: tRNA-Arg [K14219]
* Ga0123462_2046: tRNA-Arg [K14219]
* Ga0123462_0583: tRNA-Asn [K14220]
* Ga0123462_0532: tRNA-Asp [K14221]
* Ga0123462_1546: tRNA-Cys [K14222]
* Ga0123462_1548: tRNA-Cys [K14222]
* Ga0123462_0496: tRNA-Gln [K14223]
* Ga0123462_1646: tRNA-Gln [K14223]
* Ga0123462_1093: tRNA-Glu [K14224]
* Ga0123462_1103: tRNA-Glu [K14224]
* Ga0123462_1545: tRNA-Gly [K14225]
* Ga0123462_1547: tRNA-Gly [K14225]
* Ga0123462_1870: tRNA-Gly [K14225]
* Ga0123462_2272: tRNA-Gly [K14225]
* Ga0123462_1669: tRNA-His [K14226]
* Ga0123462_1891: tRNA-Ile [K14227]
* Ga0123462_0021: tRNA-Leu [K14228]
* Ga0123462_0256: tRNA-Leu [K14228]
* Ga0123462_0525: tRNA-Leu [K14228]
* Ga0123462_1334: tRNA-Leu [K14228]
* Ga0123462_2047: tRNA-Leu [K14228]
* Ga0123462_1068: tRNA-Lys [K14229]
* Ga0123462_1668: tRNA-Lys [K14229]
* Ga0123462_0118: tRNA-Met [K14230]
* Ga0123462_0830: tRNA-Met [K14230]
* Ga0123462_1586: tRNA-Met [K14230]
* Ga0123462_1721: tRNA-Phe [K14231]
* Ga0123462_1030: tRNA-Pro [K14232]
* Ga0123462_1671: tRNA-Pro [K14232]
* Ga0123462_1733: tRNA-Pro [K14232]
* Ga0123462_0231: tRNA-Ser [K14233]
* Ga0123462_1658: tRNA-Ser [K14233]
* Ga0123462_1659: tRNA-Ser [K14233]
* Ga0123462_1835: tRNA-Ser [K14233]
* Ga0123462_1828: tRNA-Thr [K14234]
* Ga0123462_2271: tRNA-Thr [K14234]
* Ga0123462_2274: tRNA-Thr [K14234]
* Ga0123462_2268: tRNA-Trp [K14235]
* Ga0123462_2273: tRNA-Tyr [K14236]
* Ga0123462_0531: tRNA-Val [K14237]
* Ga0123462_1681: tRNA-Val [K14237]
* Ga0123462_1577: aspartyl/glutamyl-tRNA(Asn/Gln) amidotransferase subunit
* Ga0123462_1578: aspartyl/glutamyl-tRNA(Asn/Gln) amidotransferase subunit
* Ga0123462_1576: aspartyl/glutamyl-tRNA(Asn/Gln) amidotransferase subunit
